Tetrahydrofolylpolyglutamate biosynthesis in Heterotrigona itama

Class: Cofactor biosynthesis. Proteins placed by automatic annotation (unreviewed entries).

Member: tetrahydrofolate synthase (EC 6.3.2.17). Genes: MHI_LOCUS169936 (A0A6V7GXT4)
  (6S)-5,6,7,8-tetrahydrofolyl-(gamma-L-Glu)(n) + L-glutamate + ATP = (6S)-5,6,7,8-tetrahydrofolyl-(gamma-L-Glu)(n+1) + ADP + phosphate + H(+) [RHEA:10580]
